Pathway: Phenylalanine metabolism - Halopseudomonas aestusnigri
KEGG pathway haes00360
Organism: Halopseudomonas aestusnigri (Prokaryotes > Bacteria > other Gammaproteobacteria > Halopseudomonas)
Genes are placed on KEGG's reference pathway by orthology. The organism may not use every step.
Class: Metabolism > Amino acid metabolism

Reactions:
  4-Hydroxy-2-oxopentanoate => Acetaldehyde. Acetaldehyde + Pyruvate <=> 4-Hydroxy-2-oxopentanoate (R00750, EC 4.1.3.39). Catalysed by 4-hydroxy 2-oxovalerate aldolase: dmpG (LO767_17680).
  Acetaldehyde <=> Acetyl-CoA. Acetaldehyde + CoA + NAD+ <=> Acetyl-CoA + NADH + H+ (R00228, EC 1.2.1.10). Catalysed by acetaldehyde dehydrogenase: LO767_17675.
  (3S)-3-Hydroxyadipyl-CoA => 3-Oxoadipyl-CoA. (3S)-3-Hydroxyadipyl-CoA + NAD+ <=> 3-Oxoadipyl-CoA + NADH + H+ (R06941, EC 1.1.1.157). Catalysed by 3-hydroxybutyryl-CoA dehydrogenase: LO767_07610, LO767_15630.
  Phenylpyruvate <=> L-Phenylalanine. L-Phenylalanine + 2-Oxoglutarate <=> Phenylpyruvate + L-Glutamate (R00694, EC 2.6.1.1, 2.6.1.57, 2.6.1.9). Catalysed by aspartate aminotransferase: LO767_12215; histidinol-phosphate aminotransferase: hisC (LO767_09720), hisC (LO767_12535); aromatic-amino-acid transaminase: LO767_06375.
  D-Phenylalanine => Phenylpyruvate. D-Phenylalanine + H2O + Quinone <=> Phenylpyruvate + Ammonia + Hydroquinone (R01374, EC 1.4.5.1). Catalysed by D-amino-acid dehydrogenase: LO767_17355.
  L-Phenylalanine => 2-Phenylacetamide. L-Phenylalanine + Oxygen <=> 2-Phenylacetamide + CO2 (R00698, EC 1.11.1.21). Catalysed by catalase-peroxidase: katG (LO767_04215).
